CTP biosynthesis via de novo pathway in Lacticaseibacillus pantheris DSM 15945 = JCM 12539 = NBRC 106106

Class: Pyrimidine metabolism. Proteins placed by automatic annotation (unreviewed entries).

Sub-pathway: UDP from UMP (UMPK route)
Step 1 of 1: UMP kinase (EC 2.7.4.22). Genes: pyrH (FC50_GL000426, A0A0R1U0E3)
  UMP + ATP = UDP + ADP [RHEA:24400]

Sub-pathway: CTP from UDP
Step 2 of 2: CTP synthase (glutamine hydrolyzing) (EC 6.3.4.2). Genes: pyrG (FC50_GL001450, A0A0R1U3K5)
  UTP + L-glutamine + ATP + H2O = CTP + L-glutamate + ADP + phosphate + 2 H(+) [RHEA:26426]
  UTP + NH4(+) + ATP = CTP + ADP + phosphate + 2 H(+) [RHEA:16597]
  L-glutamine + H2O = L-glutamate + NH4(+) [RHEA:15889]
